# Sulfur relay system - Ciona intestinalis (yellow sea squirt)
KEGG pathway cin04122
Organism: Ciona intestinalis (yellow sea squirt) (Eukaryotes > Animals > other Chordates > Tunicates)
Projected from a reference pathway through KEGG orthologs, so not all of it need apply to this organism.
Class: Genetic Information Processing > Folding, sorting and degradation

Ubiquitin and ubiquitin-like proteins (Ubls) are signalling messengers that control many cellular functions, such as cell proliferation, apoptosis, and DNA repair. It is suggested that Ub-protein modification evolved from prokaryotic sulfurtransfer systems. Molybdenum cofactor (Moco) and thiamin are sulfur-containing cofactors whose biosynthesis includes a key sulfur transfer step that uses unique sulfur carrier proteins, MoaD and ThiS. Ubiquitin, MoaD, and ThiS are all structurally related proteins whose C-termini are activated through adenylation by homologous E1-like enzymes. s2T biosynthesis may share similar chemistry with Moco and thiamin synthesis. In Saccharomyces cerevisiae, Urm1 and Uba4 function as part of a ubl protein conjugation system, though they have sequence homology to bacterial sulfur-transfer enzymes and the ability to function in sulfur transfer.

Interactions and regulation (reference wiring, genes placed by orthology):
100183519 [CTU1] activates 100186152 [CTU2].
100177265 [iscS] activates 100181227 [MOCS3].
100183606 [MOCS2B] binds 100181227 [MOCS3].

Genes:
100183606: molybdopterin synthase catalytic subunit isoform X2 [K03635; EC 2.8.1.12]
100177265: cysteine desulfurase, mitochondrial [K04487; EC 2.8.1.7]
100181227: adenylyltransferase and sulfurtransferase MOCS3 [K11996; EC 2.7.7.80, 2.8.1.11]
100183519: cytoplasmic tRNA 2-thiolation protein 1 [K14168; EC 2.7.7.-]
100186152: cytoplasmic tRNA 2-thiolation protein 2-like [K14169]
